Organism: Ovis aries

Receptors in cell-cell communication lists:
CCR2: listed by ConnectomeDB2025; inferred from the human pair; PMID 15207250
CCR3: listed by ConnectomeDB2025; inferred from the human pair; PMID 10488147, 15207250, 16339911
CCR5: listed by ConnectomeDB2025; inferred from the human pair; PMID 15039444
CX3CR1: listed by ConnectomeDB2025; inferred from the human pair; PMID 20974991, 36790376
ENSOARG00020030416: listed by ConnectomeDB2025; inferred from the human pair; PMID 15039444

Ligand: CCL26